# Vitamin B6 metabolism - Aurantimonas sp. HBX-1
KEGG pathway aub00750
Organism: Aurantimonas sp. HBX-1 (Prokaryotes > Bacteria > Alphaproteobacteria > Aurantimonas)
Derived from the reference map by orthology, which does not show that the pathway is active here.
Only part of this genome's gene assignments is listed here.
Class: Metabolism > Metabolism of cofactors and vitamins

## Reactions
- O-Phospho-4-hydroxy-L-threonine => 2-Amino-3-oxo-4-phosphonooxybutyrate. O-Phospho-4-hydroxy-L-threonine + NAD+ <=> 2-Amino-3-oxo-4-phosphonooxybutyrate + NADH + H+ (R05681, EC 1.1.1.262). Catalysed by 4-hydroxythreonine-4-phosphate dehydrogenase: pdxA (LXB15_10925).
- 2-Amino-3-oxo-4-phosphonooxybutyrate => 3-Amino-2-oxopropyl phosphate. 2-Amino-3-oxo-4-phosphonooxybutyrate <=> 3-Amino-2-oxopropyl phosphate + CO2 (R07406, EC 1.1.1.262). Catalysed by 4-hydroxythreonine-4-phosphate dehydrogenase: pdxA.
- Pyridoxine phosphate => Pyridoxal phosphate. Pyridoxine phosphate + Oxygen <=> Hydrogen peroxide + Pyridoxal phosphate (R00278, EC 1.4.3.5). Catalysed by pyridoxamine 5'-phosphate oxidase: pdxH (LXB15_15755).
- O-Phospho-4-hydroxy-L-threonine => 4-Hydroxy-L-threonine. O-Phospho-4-hydroxy-L-threonine + H2O <=> 4-Hydroxy-L-threonine + Orthophosphate (R05086, EC 4.2.3.1). Catalysed by threonine synthase: thrC (LXB15_15660).
- Pyridoxal => Pyridoxal phosphate. ATP + Pyridoxal <=> ADP + Pyridoxal phosphate (R00174, EC 2.7.1.35). Catalysed by pyridoxine kinase: pdxY (LXB15_19640).
- Pyridoxine <=> Pyridoxal. Pyridoxine + Oxygen <=> Pyridoxal + Hydrogen peroxide (R01711, EC 1.4.3.5). Catalysed by pyridoxamine 5'-phosphate oxidase: pdxH.
- Pyridoxine => Pyridoxine phosphate. ATP + Pyridoxine <=> ADP + Pyridoxine phosphate (R01909, EC 2.7.1.35). Catalysed by pyridoxine kinase: pdxY.
- Pyridoxamine phosphate => Pyridoxal phosphate. Pyridoxamine phosphate + H2O + Oxygen <=> Pyridoxal phosphate + Ammonia + Hydrogen peroxide (R00277, EC 1.4.3.5). Catalysed by pyridoxamine 5'-phosphate oxidase: pdxH.
- Pyridoxamine <=> Pyridoxal. Pyridoxamine + H2O + Oxygen <=> Pyridoxal + Ammonia + Hydrogen peroxide (R01710, EC 1.4.3.5). Catalysed by pyridoxamine 5'-phosphate oxidase: pdxH.
- Pyridoxamine => Pyridoxamine phosphate. ATP + Pyridoxamine <=> ADP + Pyridoxamine phosphate (R02493, EC 2.7.1.35). Catalysed by pyridoxine kinase: pdxY.
